One subsystem of AGORA2 Eubacterium cellulosolvens 6, a genome-scale metabolic model of Eubacterium cellulosolvens 6, version 2.01: 26 reactions and 28 genes.

1. 6-phospho-beta-glucosidase, EC 3.2.1.86
   H2O + Salicin 6-phosphate => 2-(Hydroxymethyl)phenol + D-Glucose 6-phosphate  (cytosol)
   Genes: g.2673.peg.752 or g.2673.peg.1730
   MetaNetX MNXR68225

2. alpha-D-Glucose 6-phosphate ketol-isomerase, EC 5.3.1.9
   D-Glucose 6-phosphate <=> beta-D-glucose 6-phosphate  (cytosol)
   Genes: g.2673.peg.2618
   MetaNetX MNXR69084

3. beta-D-Glucose 6-phosphate ketol-isomerase, EC 5.3.1.9
   beta-D-glucose 6-phosphate <=> D-Fructose 6-phosphate  (cytosol)
   Genes: g.2673.peg.2618
   MetaNetX MNXR82946

4. Phosphofructokinase, EC 2.7.1.11
   ATP + D-Fructose 6-phosphate => ADP + D-Fructose 1,6-bisphosphate + H+  (cytosol)
   Genes: 633697.3.2404_22.peg or 633697.3.2584_22.peg
   MetaNetX MNXR102507

5. Fructose-Bisphosphate Aldolase, EC 4.1.2.13
   D-Fructose 1,6-bisphosphate <=> Dihydroxyacetone phosphate + Glyceraldehyde 3-phosphate  (cytosol)
   Genes: 633697.3.1041_5.peg
   Rhea 14732; KEGG R01068; MetaNetX MNXR99459

6. Triose-Phosphate Isomerase, EC 5.3.1.1
   Dihydroxyacetone phosphate <=> Glyceraldehyde 3-phosphate  (cytosol)
   Genes: 633697.3.1880_45.peg
   KEGG R01015; MetaNetX MNXR104918

7. Glyceraldehyde-3-Phosphate Dehydrogenase, EC 1.2.1.12, 1.2.1.59
   Glyceraldehyde 3-phosphate + NAD+ + phosphate <=> 3-Phospho-D-glyceroyl phosphate + H+ + NADH  (cytosol)
   Genes: 633697.3.1878_11.peg
   Rhea 10303; KEGG R01061; MetaNetX MNXR100040

8. Diphosphoglyceromutase, EC 5.4.2.4
   3-Phospho-D-glyceroyl phosphate <=> 2,3-bisphosphonato-D-glycerate(5-) + H+  (cytosol)
   Genes: g.2673.peg.143
   MetaNetX MNXR97765

9. Phosphoglycerate Kinase, EC 2.7.2.3
   3-Phospho-D-glycerate + ATP <=> 3-Phospho-D-glyceroyl phosphate + ADP  (cytosol)
   Genes: 633697.3.1879_30.peg
   Rhea 14804; KEGG R01512; MetaNetX MNXR102538

10. Pyrophosphate--fructose 6-phosphate 1-phosphotransferase, beta subunit (EC 2.7.1.90)
   D-Fructose 6-phosphate + Diphosphate => D-Fructose 1,6-bisphosphate + H+ + phosphate  (cytosol)
   Genes: 633697.3.557_26.peg
   MetaNetX MNXR83628

11. Glucose-6-Phosphate Isomerase, EC 5.3.1.9
   D-Glucose 6-phosphate <=> D-Fructose 6-phosphate  (cytosol)
   Genes: 633697.3.469_27.peg
   MetaNetX MNXR102535

12. Salicin 6 phosphate glucohydrolase, EC 3.2.1.86
   H2O + Salicin 6-phosphate => 2-(Hydroxymethyl)phenol + beta-D-glucose 6-phosphate  (cytosol)
   Genes: (g.2673.peg.1730 or g.2673.peg.752) or (g.2673.peg.752 or g.2673.peg.1730)
   MetaNetX MNXR54928

13. Arbutin 6-phosphate glucohydrolase, EC 3.2.1.86
   Arbutin 6-phosphate + H2O => D-Glucose 6-phosphate + Hydroquinone  (cytosol)
   Genes: g.2673.peg.1730 or g.2673.peg.752
   MetaNetX MNXR80352

14. Arbutin 6-phosphate glucohydrolase, EC 3.2.1.86
   Arbutin 6-phosphate + H2O => beta-D-glucose 6-phosphate + Hydroquinone  (cytosol)
   Genes: (g.2673.peg.1730 or g.2673.peg.752) or (g.2673.peg.752 or g.2673.peg.1730)
   MetaNetX MNXR79708

15. 6-phospho-beta-glucosidase, EC 3.2.1.86
   6-Phospho-beta-D-glucosyl-(1,4)-D-glucose + H2O => D-Glucose 6-phosphate + D-glucose  (cytosol)
   Genes: (g.2673.peg.752 or g.2673.peg.1730) or (g.2673.peg.752 or g.2673.peg.1730)
   MetaNetX MNXR93692

16. aldose 1-epimerase (glucose), reversible, EC 5.1.3.3
   beta D-glucose <=> D-glucose  (cytosol)
   Genes: g.2673.peg.314
   MetaNetX MNXR93728

17. Hexokinase (D-Glucose:ATP), EC 2.7.1.1, 2.7.1.2
   ATP + D-glucose => ADP + D-Glucose 6-phosphate + H+  (cytosol)
   Genes: 633697.3.peg.2206
   Rhea 17828; KEGG R00299; MetaNetX MNXR100612

18. Enolase, EC 4.2.1.11
   D-Glycerate 2-phosphate <=> H2O + Phosphoenolpyruvate  (cytosol)
   Genes: 633697.3.2675_3.peg
   Rhea 10167; KEGG R00658; MetaNetX MNXR97932

19. Pyruvate Kinase, EC 2.7.1.40
   ADP + H+ + Phosphoenolpyruvate => ATP + Pyruvate  (cytosol)
   Genes: 633697.3.635_36.peg
   Rhea 18160; KEGG R00200; MetaNetX MNXR103371

20. L-Lactate Dehydrogenase, EC 1.1.1.27
   L-lactate + NAD+ <=> H+ + NADH + Pyruvate  (cytosol)
   Rhea 23447; KEGG R00703; MetaNetX MNXR101040

21. Pyruvate,phosphate dikinase., EC 2.7.9.1
   ATP + phosphate + Pyruvate => AMP + H+ + Phosphoenolpyruvate + Diphosphate  (cytosol)
   Genes: g.2673.peg.306
   MetaNetX MNXR4389

22. fructose-1-phosphate kinase, EC 2.7.1.56
   ATP + D-Fructose 1-phosphate => ADP + D-Fructose 1,6-bisphosphate + H+  (cytosol)
   Genes: g.2673.peg.2053 or g.2673.peg.2007
   MetaNetX MNXR2301

23. glucose-1-phosphate adenylyltransferase, EC 2.7.7.27
   ATP + D-Glucose 1-phosphate + H+ => ADP alpha-D-glucoside(2-) + Diphosphate  (cytosol)
   Genes: (g.2673.peg.2583 or g.2673.peg.2121 or g.2673.peg.2169) and g.2673.peg.2418
   MetaNetX MNXR33815

24. ATPD-glucose 6-phosphotransferase, EC 2.7.1.1
   ATP + beta D-glucose => ADP + beta-D-glucose 6-phosphate + H+  (cytosol)
   Genes: g.2673.peg.1492
   MetaNetX MNXR5673

25. Phosphofructokinase, EC 2.7.1.11
   ATP + D-Tagatose 6-phosphate => ADP + H+ + D-Tagatose 1,6-biphosphate  (cytosol)
   Genes: (g.2673.peg.1910 or g.2673.peg.2503 or g.2673.peg.1318) or (g.2673.peg.2007 or g.2673.peg.2053)
   MetaNetX MNXR4173

26. Phosphoglycerate Mutase, EC 5.4.2.1, 5.4.2.11, 5.4.2.12
   D-Glycerate 2-phosphate <=> 3-Phospho-D-glycerate  (cytosol)
   Genes: 633697.3.1939_33.peg
   Rhea 15904; KEGG R01518; MetaNetX MNXR102547

Subsystem: Glycolysis/gluconeogenesis